# Coenzyme metabolism > NAD/NADP biosynthesis > de-novo pathway > quinolinate synthase

Organism: Physcomitrium patens
Source: MapMan bin assignment (MapMan store resource 542)

Genes assigned to this bin (2):
- pp3c19_15510v3.1
- pp3c22_13970v3.1

Identifier: 7.9.1.2
Parent bin: Coenzyme metabolism > NAD/NADP biosynthesis > de-novo pathway
